MapMan bin: Protein biosynthesis > ribosome biogenesis > large ribosomal subunit (LSU) > LSU proteome > component RPL34
Species: Amborella trichopoda
Database: MapMan bin assignment (PLAZA 5.0)
Identifier: 17.1.2.1.34
Parent bin: Protein biosynthesis > ribosome biogenesis > large ribosomal subunit (LSU) > LSU proteome

Genes assigned to this bin (2):
- ATR0564G325
- ATR0564G172
